Organism: Arcicella aurantiaca. Proteins placed by automatic annotation (unreviewed entries).

Sub-pathway: 5-aminolevulinate from L-glutamyl-tRNA(Glu)
Step 1 of 2: glutamyl-tRNA reductase (EC 1.2.1.70). Genes: hemA (LV89_03978, A0A316DQL8)
  (S)-4-amino-5-oxopentanoate + tRNA(Glu) + NADP(+) = L-glutamyl-tRNA(Glu) + NADPH + H(+) [RHEA:12344]
Step 2 of 2: glutamate-1-semialdehyde 2,1-aminomutase (EC 5.4.3.8). Genes: hemL (LV89_02059, A0A316EA32)
  (S)-4-amino-5-oxopentanoate = 5-aminolevulinate [RHEA:14265]

Sub-pathway: coproporphyrinogen-III from 5-aminolevulinate
Step 1 of 4: porphobilinogen synthase (EC 4.2.1.24). Genes: LV89_03309 (A0A316DY53)
  2 5-aminolevulinate = porphobilinogen + 2 H2O + H(+) [RHEA:24064]
Step 4 of 4: uroporphyrinogen decarboxylase (EC 4.1.1.37). Genes: hemE (LV89_03574, A0A316DUV3)
  uroporphyrinogen III + 4 H(+) = coproporphyrinogen III + 4 CO2 [RHEA:19865]

Sub-pathway: protoporphyrinogen-IX from coproporphyrinogen-III (AdoMet route)
Step 1 of 1: coproporphyrinogen dehydrogenase (EC 1.3.98.3). Genes: LV89_04031 (A0A316DMF0)
  coproporphyrinogen III + 2 S-adenosyl-L-methionine = protoporphyrinogen IX + 2 5'-deoxyadenosine + 2 L-methionine + 2 CO2 [RHEA:15425]

Sub-pathway: protoporphyrin-IX from protoporphyrinogen-IX
Step 1 of 1. Genes: LV89_01771 (A0A316EBF5)
  protoporphyrinogen IX + 3 A = protoporphyrin IX + 3 AH2 [RHEA:62000]

Pathway: protoporphyrin-IX biosynthesis (porphyrin-containing compound metabolism) in Arcicella aurantiaca.
